EMBL GEMs Nocardia paucivorans NBRC 100373: Exchange and demand reactions
Organism: Nocardia paucivorans NBRC 100373
130 reactions.

Boundary reactions, extracellular space, both ways: D-Glucose; H2O; H+; 2-Phosphoglycolate; 3-Oxoadipate; L-Alanine; Chloride; L-alanine-D-glutamate-meso-2,6-diaminoheptanedioate-D-alanine; L Arabinitol; Acetaldehyde; Choline; Phosphate; Acetyl-cystine-bimane; Inosine; Ammonium; Acetamide; 2-Oxoglutarate; L-Malate; L-Asparagine; L-Cysteine; D-Alanine; L-Glutamine; Glycine; L-Serine; L-Threonine; L-Arginine; N-Acetyl-D-glucosamine(anhydrous)N-Acetylmuramic acid; Fe3+; L-Lysine; Ornithine; Arsenite; Arsenate; Potassium; L-Proline; Beta-Alanine; Cellobiose; Methanol; Alpha Methyl D glucoside; Beta Methylglucoside; Bimane; Butanesulfonate; Butanesulfonate; Butyrate (n-C4:0); Benzoate; Calcium; 1,5-Diaminopentane; Catechol; Cellulose (n=6 repeating units); Citrate; Magnesium; Mn2+; Co2+; Zinc; Succinate; CMP; CO2; Cytosine; Cu2+; O2; L-Glutamate; Cytidine; Decanoate (n-C10:0); DCMP; Deoxycytidine; DGMP; Deoxyguanosine; Deoxyribose; D-Serine; DTMP; Ethanolamine; Ethanesulfonate; Ethanesulfonate; Fe2+; Enterochelin; Formamide; Folate; D-Fructose; Fumarate; Reduced glutathione; D-Gluconate; Beta-1,3/1,4-glucan (Barley, n=6, Glc beta1->3,4 Glc); Beta-1,3/1,4-glucan (Barley, n=4, Glc beta1->3,4 Glc); Glycine betaine; Glycerol; GMP; Guanosine; Guanine; Hydrogen sulfide; 3-hydroxycinnamic acid; Protoheme; Hexanesulfonate; 3-(3-hydroxy-phenyl)propionate; Hypoxanthine; Taurine; IMP; Myo-Inositol; Isethionic acid; Isethionate; Lactose; L-Lactate; Laminaribiose; D-Malate; Maltoheptaose; L-Methionine; Molybdate; Methanesulfonate; Nitrite; UMP; Nitric oxide; Undecaprenyl diphosphate galactose-rhamnose-mannose-abequose-acetyl; Octanoate (n-C8:0); Phthiocerol dimycocerosate A (Mtb); Sulfate; Spermidine; Urea; Salmochelin-S4; D-Sorbitol; Shikimate; Sulfur; Sulfoacetate; Sulfoacetate; D-tartrate; L-tartrate; Thiosulfate; Undecaprenyl phosphate; Xanthosine 5'-phosphate; Xanthosine.

Boundary reactions, cytosol, leaves the system: 4-Hydroxy-benzyl alcohol; Bis-molybdopterin guanine dinucleotide; Siroheme.